Cysteine Metabolism in Syntrophobacter fumaroxidans MPOB
Subsystem of EMBL GEMs Syntrophobacter fumaroxidans MPOB, a genome-scale metabolic model of Syntrophobacter fumaroxidans MPOB. It holds 9 reactions and 16 genes.
The model file names no subsystems; reactions are grouped by the subsystem or pathway that their identifiers have in BiGG, VMH, KEGG or MetaCyc, so a group may be only a fragment of its pathway.

1. Alanyl aminopeptidase (cys-gly), EC 3.4.13.18
   Cys-Gly + H2O → L-Cysteine + Glycine  (cytosol)
   Genes: WP_011697610.1 or WP_011698933.1

2. Cysteine Desulfhydrase, EC 4.4.1.8
   L-Cysteine + H2O → Hydrogen sulfide + Ammonium + Pyruvate  (cytosol)
   Genes: WP_011698691.1 or WP_011699515.1

3. Cysteine synthase, EC 2.5.1.65
   O-Acetyl-L-serine + Hydrogen sulfide → Acetate + L-Cysteine + H+  (cytosol)
   Genes: WP_011697351.1 or WP_011699526.1

4. Cysteine transaminase, EC 2.6.1.3
   2-Oxoglutarate + L-Cysteine ⇌ L-Glutamate + Mercaptopyruvate  (cytosol)
   Genes: WP_011696930.1

5. Sulfate adenyltransferase, EC 2.7.7.4
   ATP + GTP + H2O + Sulfate → Adenosine 5'-phosphosulfate + GDP + Phosphate + Diphosphate  (cytosol)
   Genes: WP_011698399.1

6. Adenylyl-sulfate kinase, EC 2.7.1.25
   Adenosine 5'-phosphosulfate + ATP → ADP + H+ + 3'-Phosphoadenylyl sulfate  (cytosol)
   Genes: WP_011697645.1 or WP_011699034.1 or WP_011699188.1

7. Phosphoadenylyl-sulfate reductase (thioredoxin), EC 1.8.4.8
   3'-Phosphoadenylyl sulfate + Reduced thioredoxin → 2 H+ + Adenosine 3',5'-bisphosphate + Sulfite + Oxidized thioredoxin  (cytosol)
   Genes: WP_011698565.1 or WP_011700874.1

8. 3',5'-bisphosphate nucleotidase, EC 3.1.3.7
   H2O + Adenosine 3',5'-bisphosphate → AMP + Phosphate  (cytosol)
   Genes: WP_011698033.1 or WP_011698109.1

9. Serine O-acetyltransferase, EC 2.3.1.30
   Acetyl-CoA + L-Serine ⇌ O-Acetyl-L-serine + CoA  (cytosol)
   Genes: WP_011699527.1